A KEGG organism pathway
Organism: Octadecabacter antarcticus (Prokaryotes > Bacteria > Alphaproteobacteria > Octadecabacter)
Genes are placed on KEGG's reference pathway by orthology. The organism may not use every step.

Reaction sequence 1
(1) Acetyl-CoA + Oxaloacetate <=> Citrate. Citrate + CoA <=> Acetyl-CoA + H2O + Oxaloacetate (R00351, EC 2.3.3.1). Catalysed by citrate synthase: gltA (OAN307_c22050).
(2) Citrate <=> Isocitrate. Citrate <=> cis-Aconitate + H2O (R01325, EC 4.2.1.3). Catalysed by aconitate hydratase: acnA (OAN307_c21730). Then: Isocitrate <=> cis-Aconitate + H2O (R01900, EC 4.2.1.3). Catalysed by aconitate hydratase: acnA. Alternatively: Citrate <=> Isocitrate (R01324, EC 4.2.1.3). Catalysed by aconitate hydratase: acnA.
(3) Isocitrate => 2-Oxoglutarate. Isocitrate + NADP+ <=> Oxalosuccinate + NADPH + H+ (R01899, EC 1.1.1.42). Catalysed by isocitrate dehydrogenase: icd (OAN307_c35850). Then: Oxalosuccinate <=> 2-Oxoglutarate + CO2 (R00268, EC 1.1.1.42). Catalysed by isocitrate dehydrogenase: icd. Alternatively: Isocitrate + NADP+ <=> 2-Oxoglutarate + CO2 + NADPH + H+ (R00267, EC 1.1.1.42). Catalysed by isocitrate dehydrogenase: icd.
(4) 2-Oxoglutarate + Enzyme N6-(lipoyl)lysine => [Dihydrolipoyllysine-residue succinyltransferase] S-succinyldihydrolipoyllysine. 2-Oxoglutarate + Thiamin diphosphate <=> 3-Carboxy-1-hydroxypropyl-ThPP + CO2 (R00621, EC 1.2.4.2). Catalysed by 2-oxoglutarate dehydrogenase E1 component: sucA (OAN307_c41600). Then: 3-Carboxy-1-hydroxypropyl-ThPP + Enzyme N6-(lipoyl)lysine <=> [Dihydrolipoyllysine-residue succinyltransferase] S-succinyldihydrolipoyllysine + Thiamin diphosphate (R03316, EC 1.2.4.2). Catalysed by 2-oxoglutarate dehydrogenase E1 component: sucA. Alternatively: 2-Oxoglutarate + Enzyme N6-(lipoyl)lysine <=> [Dihydrolipoyllysine-residue succinyltransferase] S-succinyldihydrolipoyllysine + CO2 (R01700, EC 1.2.4.2). Catalysed by 2-oxoglutarate dehydrogenase E1 component: sucA.
(5) [Dihydrolipoyllysine-residue succinyltransferase] S-succinyldihydrolipoyllysine <=> Succinyl-CoA + Enzyme N6-(dihydrolipoyl)lysine. Succinyl-CoA + Enzyme N6-(dihydrolipoyl)lysine <=> CoA + [Dihydrolipoyllysine-residue succinyltransferase] S-succinyldihydrolipoyllysine (R02570, EC 2.3.1.61). Catalysed by 2-oxoglutarate dehydrogenase E2 component (dihydrolipoamide succinyltransferase): sucB (OAN307_c41610).
(6) Enzyme N6-(dihydrolipoyl)lysine <=> Enzyme N6-(lipoyl)lysine. Enzyme N6-(dihydrolipoyl)lysine + NAD+ <=> Enzyme N6-(lipoyl)lysine + NADH + H+ (R07618, EC 1.8.1.4). Catalysed by dihydrolipoyl dehydrogenase: lpd1 (OAN307_c28590), lpd2 (OAN307_c41630).
(7) Succinyl-CoA <=> Succinate. ATP + Succinate + CoA <=> ADP + Orthophosphate + Succinyl-CoA (R00405, EC 6.2.1.5). Catalysed by succinyl-CoA synthetase alpha subunit: sucD (OAN307_c41580); succinyl-CoA synthetase beta subunit: sucC (OAN307_c41560).
(8) Succinate <=> Fumarate. Quinone + Succinate <=> Hydroquinone + Fumarate (R02164, EC 1.3.5.1). Catalysed by succinate dehydrogenase flavoprotein subunit: sdhA (OAN307_c41450); succinate dehydrogenase iron-sulfur subunit: sdhB (OAN307_c41430); succinate dehydrogenase cytochrome b subunit: sdhC (OAN307_c41470); succinate dehydrogenase membrane anchor subunit: sdhD (OAN307_c41460).
(9) Fumarate <=> (S)-Malate. (S)-Malate <=> Fumarate + H2O (R01082, EC 4.2.1.2). Catalysed by fumarate hydratase, class II: fumC (OAN307_c33390).
(10) (S)-Malate <=> Oxaloacetate. (S)-Malate + NAD+ <=> Oxaloacetate + NADH + H+ (R00342, EC 1.1.1.37). Catalysed by malate dehydrogenase: mdh (OAN307_c41550).

Reaction sequence 2
(1) Pyruvate + Thiamin diphosphate => 2-(alpha-Hydroxyethyl)thiamine diphosphate. Pyruvate + Thiamin diphosphate <=> 2-(alpha-Hydroxyethyl)thiamine diphosphate + CO2 (R00014, EC 1.2.4.1). Catalysed by pyruvate dehydrogenase E1 component subunit alpha: pdhA (OAN307_c27930); pyruvate dehydrogenase E1 component subunit beta: pdhB (OAN307_c27940); pyruvate dehydrogenase E1 component: OAN307_c19450.
(2) 2-(alpha-Hydroxyethyl)thiamine diphosphate + Enzyme N6-(lipoyl)lysine <=> [Dihydrolipoyllysine-residue acetyltransferase] S-acetyldihydrolipoyllysine + Thiamin diphosphate (R03270, EC 1.2.4.1). Catalysed by pyruvate dehydrogenase E1 component subunit alpha: pdhA; pyruvate dehydrogenase E1 component subunit beta: pdhB; pyruvate dehydrogenase E1 component: OAN307_c19450.
(3) [Dihydrolipoyllysine-residue acetyltransferase] S-acetyldihydrolipoyllysine <=> Acetyl-CoA + Enzyme N6-(dihydrolipoyl)lysine. Acetyl-CoA + Enzyme N6-(dihydrolipoyl)lysine <=> CoA + [Dihydrolipoyllysine-residue acetyltransferase] S-acetyldihydrolipoyllysine (R02569, EC 2.3.1.12). Catalysed by pyruvate dehydrogenase E2 component (dihydrolipoyllysine-residue acetyltransferase): pdhC (OAN307_c27950).
Alternative to steps 1-3: Pyruvate => Acetyl-CoA. Pyruvate + CoA + NAD+ <=> Acetyl-CoA + CO2 + NADH + H+ (R00209, EC 1.2.1.104). Catalysed by pyruvate dehydrogenase E1 component subunit alpha: pdhA; pyruvate dehydrogenase E1 component subunit beta: pdhB; pyruvate dehydrogenase E1 component: OAN307_c19450; dihydrolipoyl dehydrogenase: lpd1, lpd2; pyruvate dehydrogenase E2 component (dihydrolipoyllysine-residue acetyltransferase): pdhC.
(4) Enzyme N6-(dihydrolipoyl)lysine <=> Enzyme N6-(lipoyl)lysine. Reaction R07618 (lpd1, lpd2), as in step 6 of reaction sequence 1.

Further reactions
Oxaloacetate => Phosphoenolpyruvate. ATP + Oxaloacetate <=> ADP + Phosphoenolpyruvate + CO2 (R00341, EC 4.1.1.49). Catalysed by phosphoenolpyruvate carboxykinase (ATP): pckA (OAN307_c03110).
Pyruvate => Oxaloacetate. ATP + Pyruvate + HCO3- <=> ADP + Orthophosphate + Oxaloacetate (R00344, EC 6.4.1.1). Catalysed by pyruvate carboxylase: pyc (OAN307_c11750).

Name of this pathway: Citrate cycle (TCA cycle) - Octadecabacter antarcticus
KEGG pathway oat00020
Class: Metabolism > Carbohydrate metabolism

The citrate cycle (TCA cycle, Krebs cycle) is an important aerobic pathway for the final steps of the oxidation of carbohydrates and fatty acids. The cycle starts with acetyl-CoA, the activated form of acetate, derived from glycolysis and pyruvate oxidation for carbohydrates and from beta oxidation of fatty acids. The two-carbon acetyl group in acetyl-CoA is transferred to the four-carbon compound of oxaloacetate to form the six-carbon compound of citrate. In a series of reactions two carbons in citrate are oxidized to CO2 and the reaction pathway supplies NADH for use in the oxidative phosphorylation and other metabolic processes. The pathway also supplies important precursor metabolites including 2-oxoglutarate. At the end of the cycle the remaining four-carbon part is transformed back to oxaloacetate. According to the genome sequence data, many organisms seem to lack genes for the full cycle, but contain genes for specific segments.

Modules complete in this genome
Citrate cycle, first carbon oxidation, oxaloacetate => 2-oxoglutarate (M00010)
Citrate cycle, second carbon oxidation, 2-oxoglutarate => oxaloacetate (M00011)
Gluconeogenesis, oxaloacetate => fructose-6P (M00003)
Citrate cycle (TCA cycle, Krebs cycle) (M00009)
Pyruvate oxidation, pyruvate => acetyl-CoA (M00307)
